Pathway: Alanine, aspartate and glutamate metabolism - Biomaibacter acetigenes
KEGG pathway bacg00250
Organism: Biomaibacter acetigenes (Prokaryotes > Bacteria > Clostridia > Biomaibacter)
Projected from a reference pathway through KEGG orthologs, so not all of it need apply to this organism.
Only part of this genome's gene assignments is listed here.
Class: Metabolism > Amino acid metabolism

Reactions:
* L-Glutamate <=> Ammonia + 2-Oxoglutarate. L-Glutamate + NAD+ + H2O <=> 2-Oxoglutarate + Ammonia + NADH + H+ (R00243, EC 1.4.1.2). Catalysed by glutamate dehydrogenase: D2962_07835.
* L-Glutamate <=> Ammonia + 2-Oxoglutarate. L-Glutamate + NADP+ + H2O <=> 2-Oxoglutarate + Ammonia + NADPH + H+ (R00248, EC 1.4.1.13). Catalysed by glutamate synthase (NADPH) small chain: gltA (D2962_14390).
* L-Glutamine + 2-Oxoglutarate => L-Glutamate. 2 L-Glutamate + NADP+ <=> L-Glutamine + 2-Oxoglutarate + NADPH + H+ (R00114, EC 1.4.1.13). Catalysed by glutamate synthase (NADPH) small chain: gltA.
* L-Glutamate => L-Glutamine. ATP + L-Glutamate + Ammonia <=> ADP + Orthophosphate + L-Glutamine (R00253, EC 6.3.1.2). Catalysed by glutamine synthetase: glnA (D2962_16760), glnA (D2962_16765).
* L-Glutamine => Ammonia + L-Glutamate. L-Glutamine + H2O <=> L-Glutamate + Ammonia (R00256, EC 3.5.1.2, 6.3.5.5). Catalysed by carbamoyl-phosphate synthase large subunit: D2962_16570; carbamoyl-phosphate synthase small subunit: D2962_12490, D2962_16575; phosphoribosylformylglycinamidine synthase subunit PurQ / glutaminase: purQ (D2962_11025).
* L-Glutamine => Carbamoyl phosphate. 2 ATP + L-Glutamine + HCO3- + H2O <=> 2 ADP + Orthophosphate + L-Glutamate + Carbamoyl phosphate (R00575, EC 6.3.5.5). Catalysed by carbamoyl-phosphate synthase large subunit: D2962_16570; carbamoyl-phosphate synthase small subunit: D2962_12490, D2962_16575.
* 2-Oxoglutaramate => 2-Oxoglutarate. 2-Oxoglutaramate + H2O <=> 2-Oxoglutarate + Ammonia (R00269, EC 3.5.1.3). Catalysed by omega-amidase: D2962_13430.
* L-Glutamine => D-Glucosamine 6-phosphate. L-Glutamine + D-Fructose 6-phosphate <=> L-Glutamate + D-Glucosamine 6-phosphate (R00768, EC 2.6.1.16). Catalysed by glutamine---fructose-6-phosphate transaminase (isomerizing): glmS (D2962_14670).
* L-Glutamine => 5-Phosphoribosylamine. 5-Phosphoribosylamine + Diphosphate + L-Glutamate <=> L-Glutamine + 5-Phospho-alpha-D-ribose 1-diphosphate + H2O (R01072, EC 2.4.2.14). Catalysed by amidophosphoribosyltransferase: D2962_11015.
* Pyruvate => L-Alanine. L-Alanine + NAD+ + H2O <=> Pyruvate + Ammonia + NADH + H+ (R00396, EC 1.4.1.1). Catalysed by alanine dehydrogenase: ald (D2962_04965).
* 2-Oxosuccinamate => Oxaloacetate. 2-Oxosuccinamate + H2O <=> Oxaloacetate + Ammonia (R00348, EC 3.5.1.3). Catalysed by omega-amidase: D2962_13430.
* L-Aspartate <=> Oxaloacetate. L-Aspartate + 2-Oxoglutarate <=> Oxaloacetate + L-Glutamate (R00355, EC 2.6.1.1). Catalysed by aspartate aminotransferase: D2962_07980.
* L-Aspartate => Oxaloacetate. L-Aspartate + H2O + Oxygen <=> Oxaloacetate + Ammonia + Hydrogen peroxide (R00357, EC 1.4.3.16). Catalysed by L-aspartate oxidase: D2962_11140.
* L-Asparagine => L-Aspartate. L-Asparagine + H2O <=> L-Aspartate + Ammonia (R00485, EC 3.5.1.1). Catalysed by L-asparaginase: D2962_16590.
* L-Aspartate => Fumarate. L-Aspartate <=> Fumarate + Ammonia (R00490, EC 4.3.1.1). Catalysed by aspartate ammonia-lyase: D2962_14705.
* L-Aspartate <=> L-Asparagine. ATP + L-Aspartate + L-Glutamine + H2O <=> AMP + Diphosphate + L-Asparagine + L-Glutamate (R00578, EC 6.3.5.4). Catalysed by asparagine synthase (glutamine-hydrolysing): D2962_12975, D2962_14490, asnB (D2962_17260).
* L-Aspartate => N6-(1,2-Dicarboxyethyl)-AMP. GTP + IMP + L-Aspartate <=> GDP + Orthophosphate + N6-(1,2-Dicarboxyethyl)-AMP (R01135, EC 6.3.4.4). Catalysed by adenylosuccinate synthase: D2962_17025.
* N6-(1,2-Dicarboxyethyl)-AMP => Fumarate. N6-(1,2-Dicarboxyethyl)-AMP <=> Fumarate + AMP (R01083, EC 4.3.2.2). Catalysed by adenylosuccinate lyase: D2962_07975.
* L-Aspartate => N-Carbamoyl-L-aspartate. Carbamoyl phosphate + L-Aspartate <=> Orthophosphate + N-Carbamoyl-L-aspartate (R01397, EC 2.1.3.2). Catalysed by aspartate carbamoyltransferase catalytic subunit: D2962_16585.
* L-Aspartate => N-(L-Arginino)succinate. ATP + L-Citrulline + L-Aspartate <=> AMP + Diphosphate + N-(L-Arginino)succinate (R01954, EC 6.3.4.5). Catalysed by argininosuccinate synthase: D2962_01670.
* N-(L-Arginino)succinate => Fumarate. N-(L-Arginino)succinate <=> Fumarate + L-Arginine (R01086, EC 4.3.2.1). Catalysed by argininosuccinate lyase: argH (D2962_01675).
